L-kynurenine degradation in Pelodiscus sinensis

Class: Amino-acid degradation. Proteins placed by automatic annotation (unreviewed entries).

Sub-pathway: kynurenate from L-kynurenine
Step 1 of 2: kynurenine--oxoglutarate transaminase (EC 2.6.1.7); cysteine-S-conjugate beta-lyase (EC 4.4.1.13); kynurenine--glyoxylate transaminase (EC 2.6.1.63). Genes: ENSPSIG00000002389.1 (K7F317)
  L-kynurenine + 2-oxoglutarate = kynurenate + L-glutamate + H2O [RHEA:65560]
  an S-substituted L-cysteine + H2O = a thiol + pyruvate + NH4(+) [RHEA:18121]
  L-kynurenine + glyoxylate = kynurenate + glycine + H2O [RHEA:65896]
  3-hydroxy-L-kynurenine + glyoxylate = xanthurenate + glycine + H2O [RHEA:65900]
